# Glutathione metabolism - Asterias amurensis (Northern Pacific seastar)
KEGG pathway aamu00480
Organism: Asterias amurensis (Northern Pacific seastar) (Eukaryotes > Animals > other Deuterostomes > Echinoderms)
The steps and any description are KEGG's general ones. This genome's genes are matched to them by orthology.
Only part of this genome's gene assignments is listed here.
Class: Metabolism > Metabolism of other amino acids

[Glutathione biosynthesis, glutamate => glutathione (module M00118, complete in this genome)]
(1) L-Glutamate => gamma-L-Glutamyl-L-cysteine. ATP + L-Glutamate + L-Cysteine <=> ADP + Orthophosphate + gamma-L-Glutamyl-L-cysteine (R00894, EC 6.3.2.2). Catalysed by glutamate---cysteine ligase catalytic subunit: 139949697; glutamate---cysteine ligase regulatory subunit: 139948507.
(2) gamma-L-Glutamyl-L-cysteine => Glutathione. ATP + gamma-L-Glutamyl-L-cysteine + Glycine <=> ADP + Orthophosphate + Glutathione (R00497, EC 6.3.2.3). Catalysed by glutathione synthase: 139934325.

[Further reactions]
* gamma-L-Glutamyl-L-cysteine => L-Cysteine + 5-Oxoproline. gamma-L-Glutamyl-L-cysteine <=> 5-Oxoproline + L-Cysteine (R02743, EC 4.3.2.9). Catalysed by gamma-glutamylcyclotransferase: 139934421.
* 5-Oxoproline => L-Glutamate. ATP + 5-Oxoproline + 2 H2O <=> ADP + Orthophosphate + L-Glutamate (R00251, EC 3.5.2.9). Catalysed by 5-oxoprolinase (ATP-hydrolysing): 139934640.
* NADPH + Glutathione disulfide => NADP+ + Glutathione. 2 Glutathione + NADP+ <=> Glutathione disulfide + NADPH + H+ (R00115, EC 1.8.1.7). Catalysed by glutathione reductase (NADPH): 139945298.
* Glutathione => Glutathione disulfide. Hydrogen peroxide + 2 Glutathione <=> Glutathione disulfide + 2 H2O (R00274, EC 1.11.1.9). Catalysed by glutathione peroxidase: 139946097.
* Glutathione => Cys-Gly + L-Glutamate. Glutathione + H2O <=> Cys-Gly + L-Glutamate (R00494, EC 3.4.19.13). Catalysed by gamma-glutamyltranspeptidase / glutathione hydrolase: 139944009.
* Cys-Gly => Glycine + L-Cysteine. Cys-Gly + H2O <=> L-Cysteine + Glycine (R00899, EC 3.4.11.1, 3.4.11.2). Catalysed by leucyl aminopeptidase: 139941223; aminopeptidase N: 139937247, 139937401, 139937586; cytosol aminopeptidase: 139941084.
* Glutathione + L-Amino acid => (5-L-Glutamyl)-L-amino acid + Cys-Gly. Glutathione + L-Amino acid <=> Cys-Gly + (5-L-Glutamyl)-L-amino acid (R01262, EC 2.3.2.2). Catalysed by gamma-glutamyltranspeptidase / glutathione hydrolase: 139944009.
* (5-L-Glutamyl)-L-amino acid <=> 5-Oxoproline + L-Amino acid (R03749, EC 4.3.2.9). Catalysed by gamma-glutamylcyclotransferase: 139934421.
* Glutathione => Glutathione disulfide. Insulin + 2 Glutathione <=> Reduced insulin + Glutathione disulfide (R02824, EC 1.8.4.2). Catalysed by protein-disulfide reductase (glutathione): 139946361.
* RX + Glutathione => R-S-Glutathione. RX + Glutathione <=> Halide + R-S-Glutathione (R03522, EC 2.5.1.18). Catalysed by prostaglandin-H2 D-isomerase / glutathione transferase: 139952899.
* R-S-Glutathione => R-S-Cysteinylglycine + L-Glutamate. R-S-Glutathione + H2O <=> R-S-Cysteinylglycine + L-Glutamate (R03916, EC 2.3.2.2). Catalysed by gamma-glutamyltranspeptidase / glutathione hydrolase: 139944009.
* R-S-Cysteinylglycine => S-Substituted L-cysteine + Glycine. R-S-Cysteinylglycine + H2O <=> S-Substituted L-cysteine + Glycine (R04951, EC 3.4.11.1, 3.4.11.2). Catalysed by leucyl aminopeptidase: 139941223; aminopeptidase N: 139937247, 139937401, 139937586; cytosol aminopeptidase: 139941084.
* Glutathione => Glutathione disulfide. Protein dithiol + Glutathione disulfide <=> Protein disulfide + 2 Glutathione (R03915, EC 1.8.4.2). Catalysed by protein-disulfide reductase (glutathione): 139946361.
* Glutathione <=> Cys-Gly + 5-Oxoproline (R11861, EC 4.3.2.7). Catalysed by glutathione-specific gamma-glutamylcyclotransferase: 139945839.
* Glutathione => Glutathione disulfide. 2 Glutathione + ROOH <=> Glutathione disulfide + H2O + ROH (R12578, EC 1.11.1.27). Catalysed by peroxiredoxin 6: 139948028.
* Spermidine => Spermine. S-Adenosylmethioninamine + Spermidine <=> 5'-Methylthioadenosine + Spermine (R02869, EC 2.5.1.22). Catalysed by spermine synthase: 139947451.
* Tryparedoxin => Tryparedoxin disulfide. 2'-Deoxyribonucleoside diphosphate + Tryparedoxin disulfide + H2O <=> Ribonucleoside diphosphate + Tryparedoxin (R08363, EC 1.17.4.1). Catalysed by ribonucleoside-diphosphate reductase subunit M1: 139936018.
* Trypanothione => Trypanothione disulfide. 2'-Deoxyribonucleoside diphosphate + Trypanothione disulfide + H2O <=> Ribonucleoside diphosphate + Trypanothione (R08364, EC 1.17.4.1). Catalysed by ribonucleoside-diphosphate reductase subunit M1: 139936018.
* NADP+ => NADPH. Isocitrate + NADP+ <=> 2-Oxoglutarate + CO2 + NADPH + H+ (R00267, EC 1.1.1.42). Catalysed by isocitrate dehydrogenase: 139942840.
* NADP+ => NADPH. 6-Phospho-D-gluconate + NADP+ <=> D-Ribulose 5-phosphate + CO2 + NADPH + H+ (R01528, EC 1.1.1.44). Catalysed by 6-phosphogluconate dehydrogenase: 139950608.
* NADP+ => NADPH. beta-D-Glucose 6-phosphate + NADP+ <=> D-Glucono-1,5-lactone 6-phosphate + NADPH + H+ (R02736, EC 1.1.1.363, 1.1.1.49). Catalysed by glucose-6-phosphate 1-dehydrogenase: 139954152.

[Modules complete in this genome]
* Glutathione biosynthesis, glutamate => glutathione (M00118)
